Exopolysaccharide biosynthesis - Parafrankia sp. EAN1pec
KEGG pathway fre00543
Organism: Parafrankia sp. EAN1pec (Prokaryotes > Bacteria > Actinomycetota > Parafrankia)
Projected from a reference pathway through KEGG orthologs, so not all of it need apply to this organism.
Class: Metabolism > Glycan biosynthesis and metabolism

## Genes
* Franean1_1014: glycosyl transferase family 4 [K02851; EC 2.7.8.33, 2.7.8.35]
* Franean1_2161: glycosyl transferase family 4 [K02851; EC 2.7.8.33, 2.7.8.35]
* Franean1_0818: membrane bound O-acyl transferase MBOAT family protein [K19294]
* Franean1_6429: transferase hexapeptide repeat containing protein [K00640; EC 2.3.1.30]
